A KEGG organism pathway
Organism: Thiothrix subterranea (Prokaryotes > Bacteria > other Gammaproteobacteria > Thiothrix)
Projected from a reference pathway through KEGG orthologs, so not all of it need apply to this organism.

Reaction sequence 1:
1) Acetyl-CoA <=> Acetyl phosphate. Acetyl-CoA + Orthophosphate <=> CoA + Acetyl phosphate (R00230, EC 2.3.1.8). Catalysed by phosphate acetyltransferase: pta (HMY34_01160).
2) Acetyl phosphate <=> Acetate. ATP + Acetate <=> ADP + Acetyl phosphate (R00315, EC 2.7.2.1). Catalysed by acetate kinase: HMY34_01155.

Reaction sequence 2 (genes listed for only part of it):
1) Acetyl-CoA => Pyruvate. Reaction R01196 or R10866. No gene is listed for this step.
2) Pyruvate => Phosphoenolpyruvate. ATP + Pyruvate + H2O <=> AMP + Phosphoenolpyruvate + Orthophosphate (R00199, EC 2.7.9.2). Catalysed by pyruvate, water dikinase: ppsA (HMY34_15315).
3) Phosphoenolpyruvate => Oxaloacetate. Orthophosphate + Oxaloacetate <=> H2O + Phosphoenolpyruvate + CO2 (R00345, EC 4.1.1.31). Catalysed by phosphoenolpyruvate carboxylase: ppc (HMY34_06240).
- Alternative to steps 2-3: Pyruvate => Oxaloacetate. ATP + Pyruvate + HCO3- <=> ADP + Orthophosphate + Oxaloacetate (R00344, EC 6.4.1.1). Catalysed by pyruvate carboxylase: HMY34_19325.
4) Oxaloacetate => (S)-Malate. Reaction R00342. No gene is listed for this step.
5) (S)-Malate <=> Fumarate. (S)-Malate <=> Fumarate + H2O (R01082, EC 4.2.1.2). Catalysed by fumarate hydratase, class I: HMY34_00980.
6) Fumarate <=> Succinate. Quinone + Succinate <=> Hydroquinone + Fumarate (R02164, EC 1.3.5.1). Catalysed by succinate dehydrogenase flavoprotein subunit: HMY34_01090; succinate dehydrogenase iron-sulfur subunit: HMY34_01095; succinate dehydrogenase cytochrome b subunit: sdhC (HMY34_01080); succinate dehydrogenase membrane anchor subunit: sdhD (HMY34_01085).
7) Succinate => Succinyl-CoA. ATP + Succinate + CoA <=> ADP + Orthophosphate + Succinyl-CoA (R00405, EC 6.2.1.5). Catalysed by succinyl-CoA synthetase alpha subunit: sucD (HMY34_02320); succinyl-CoA synthetase beta subunit: sucC (HMY34_02325).
8) Succinyl-CoA => 2-Oxoglutarate. Reaction R01197. No gene is listed for this step.
9) 2-Oxoglutarate => Isocitrate. Isocitrate + NADP+ <=> 2-Oxoglutarate + CO2 + NADPH + H+ (R00267, EC 1.1.1.42). Catalysed by isocitrate dehydrogenase: HMY34_15925, icd (HMY34_19760).
10) Isocitrate => cis-Aconitate. Isocitrate <=> cis-Aconitate + H2O (R01900, EC 4.2.1.3). Catalysed by aconitate hydratase 2 / 2-methylisocitrate dehydratase: acnB (HMY34_02310).
11) cis-Aconitate => Citrate. Citrate <=> cis-Aconitate + H2O (R01325, EC 4.2.1.3). Catalysed by aconitate hydratase 2 / 2-methylisocitrate dehydratase: acnB.
12) Citrate => (3S)-Citryl-CoA. Reaction R01322. No gene is listed for this step.
13) (3S)-Citryl-CoA => Oxaloacetate + Acetyl-CoA. Reaction R00354. No gene is listed for this step.

Further reactions:
- Acetyl-CoA => Malonyl-CoA. ATP + Acetyl-CoA + HCO3- <=> ADP + Orthophosphate + Malonyl-CoA (R00742, EC 6.4.1.2). Catalysed by acetyl-CoA carboxylase, biotin carboxylase subunit: accC (HMY34_19175); acetyl-CoA carboxylase carboxyl transferase subunit alpha: HMY34_02530; acetyl-CoA carboxylase carboxyl transferase subunit beta: HMY34_04440; acetyl-CoA carboxylase biotin carboxyl carrier protein: HMY34_19180.
- Acetoacetyl-CoA => Acetyl-CoA. 2 Acetyl-CoA <=> CoA + Acetoacetyl-CoA (R00238, EC 2.3.1.9). Catalysed by acetyl-CoA C-acetyltransferase: HMY34_06120.
- 10-Formyltetrahydrofolate => 5,10-Methenyltetrahydrofolate. 5,10-Methenyltetrahydrofolate + H2O <=> 10-Formyltetrahydrofolate + H+ (R01655, EC 3.5.4.9). Catalysed by methylenetetrahydrofolate dehydrogenase (NADP+) / methenyltetrahydrofolate cyclohydrolase: folD (HMY34_15305).
- 5,10-Methenyltetrahydrofolate => 5,10-Methylenetetrahydrofolate. 5,10-Methylenetetrahydrofolate + NADP+ <=> 5,10-Methenyltetrahydrofolate + NADPH (R01220, EC 1.5.1.5). Catalysed by methylenetetrahydrofolate dehydrogenase (NADP+) / methenyltetrahydrofolate cyclohydrolase: folD.
- 5,10-Methylenetetrahydrofolate => 5-Methyltetrahydrofolate. 5-Methyltetrahydrofolate + NAD+ <=> 5,10-Methylenetetrahydrofolate + NADH + H+ (R07168, EC 1.5.1.54). Catalysed by methylenetetrahydrofolate reductase (NADH): metF (HMY34_11300).
- Acetate => Acetyl-CoA. ATP + Acetate + CoA <=> AMP + Diphosphate + Acetyl-CoA (R00235, EC 6.2.1.1). Catalysed by acetyl-CoA synthetase: acs (HMY34_07235).

This pathway is Carbon fixation pathways in prokaryotes - Thiothrix subterranea.
KEGG pathway tsb00720
Class: Metabolism > Energy metabolism

Modules complete in this genome:
- Phosphate acetyltransferase-acetate kinase pathway, acetyl-CoA => acetate (M00579)
